Organism: Microlunatus soli. Proteins placed by automatic annotation (unreviewed entries).

Sub-pathway: L-ectoine from L-aspartate 4-semialdehyde
Step 1 of 3: diaminobutyrate--2-oxoglutarate transaminase (EC 2.6.1.76). Genes: SAMN04489812_0863 (A0A1H1PDS6)
  L-2,4-diaminobutanoate + 2-oxoglutarate = L-aspartate 4-semialdehyde + L-glutamate [RHEA:11160]
Step 2 of 3: diaminobutyrate acetyltransferase (EC 2.3.1.178). Genes: ectA (SAMN04489812_0864, A0A1H1PEA4)
  L-2,4-diaminobutanoate + acetyl-CoA = (2S)-4-acetamido-2-aminobutanoate + CoA + H(+) [RHEA:16901]
Step 3 of 3: ectoine synthase (EC 4.2.1.108). Genes: ectC (SAMN04489812_0862, A0A1H1PE47)
  (2S)-4-acetamido-2-aminobutanoate = L-ectoine + H2O [RHEA:17281]

Pathway: ectoine biosynthesis (amine and polyamine biosynthesis) in Microlunatus soli.
